Organism: Cardamine hirsuta
Source: MapMan bin assignment (PLAZA 5.0)

Subgroup 1 (9):
CARHR197210, CARHR280670, CARHR287010, CARHR280690, CARHR266050, CARHR067760, CARHR019440, CARHR243930, CARHR128300

Subgroup 2 (9):
CARHR021100, CARHR046420, CARHR069900, CARHR138590, CARHR169970, CARHR231430, CARHR243590, CARHR293470, CARHR294080

MapMan bin: RNA biosynthesis > transcriptional regulation > NIN-like  transcription factor superfamily
Identifier: 15.5.6
Parent bin: RNA biosynthesis > transcriptional regulation
Child terms with annotated genes: RNA biosynthesis > transcriptional regulation > NIN-like  transcription factor superfamily > transcription factor (RKD) (9); RNA biosynthesis > transcriptional regulation > NIN-like  transcription factor superfamily > transcription factor (NLP) (9)
